EMBL GEMs Lutispora thermophila DSM 19022: Reactions with no subsystem
Organism: Lutispora thermophila DSM 19022
13 reactions and 10 genes.

1. Cystathionine b synthase (CYSTS_2)
   L-Homocysteine + L-Serine => H2O + L Cystathionine  (cytosol)

2. Cystathionine g lyase (CYSTGL_1)
   H2O + L Cystathionine => 2-Oxobutanoate + L-Cysteine + Ammonium  (cytosol)
   Genes: WP_073025113.1

3. Cysteine lyase (nadph) (CYSLY3)
   L-Cysteine + H+ + Nicotinamide adenine dinucleotide phosphate - reduced => L-Alanine + Hydrogen sulfide + Nicotinamide adenine dinucleotide phosphate  (cytosol)
   Genes: WP_073026037.1

4. Biomass reaction (Growth)
   0.000215957 10-Formyltetrahydrofolate + 0.497466 L-Alanine + 0.000215957 S-Adenosyl-L-methionine + 0.286451 L-Arginine + 0.233442 L-Asparagine + 0.233442 L-Aspartate + 52.4155 ATP + 0.00504062 Calcium + 0.00504062 Chloride + 0.000557809 Coenzyme A + 9.68419e-05 Co2+ + 0.129292 CTP + 0.000686609 Cu2+ + 0.0886878 L-Cysteine + 0.0253397 DATP + 0.0261638 DCTP + 0.0261638 DGTP + 0.0253397 DTTP + 0.000215957 Flavin adenine dinucleotide oxidized + 0.00650293 Fe2+ + 0.00756142 Fe3+ + 0.254849 L-Glutamine + 0.254849 L-Glutamate + 0.59329 Glycine + 0.208303 GTP + 47.0666 H2O + 0.0917461 L-Histidine + 0.281354 L-Isoleucine + 0.189029 Potassium + 0.436303 L-Leucine + 0.332324 L-Lysine + 0.148832 L-Methionine + 0.00840103 Magnesium + 0.000215957 5,10-Methylenetetrahydrofolate + 0.000669178 Mn2+ + 9.68419e-05 Menaquinol 8 + 0.00177318 Nicotinamide adenine dinucleotide + 0.000432883 Nicotinamide adenine dinucleotide phosphate + 0.179414 L-Phenylalanine + 0.214074 L-Proline + 0.000215957 Pyridoxal 5'-phosphate + 0.000215957 Riboflavin + 0.208977 L-Serine + 0.004201 Sulfate + 0.000215957 5,6,7,8-Tetrahydrofolate + 0.000215957 Thiamine diphosphate + 0.245675 L-Threonine + 0.0550478 L-Tryptophan + 0.133541 L-Tyrosine + 0.0968419 Undecaprenyl-diphospho-N-acetylmuramoyl-(N-acetylglucosamine)-L-ala-D-glu-meso-2,6-diaminopimeloyl-D-ala-D-ala + 0.139553 UTP + 0.409798 L-Valine + 0.000330231 Zinc => 52.2462 ADP + 52.2462 H+ + 52.242 Phosphate + 0.749462 Diphosphate  (cytosol)

5. SCYSSL (SCYSSL_1)
   2 Reduced glutathione + S-Sulfo-L-cysteine <=> L-Cysteine + Oxidized glutathione + H+ + Sulfite  (cytosol)

6. Glutaredoxin reductase (GRXR), EC 1.8.4.2
   Glutaredoxin (oxidized) + 2 Reduced glutathione => Glutaredoxin (reduced) + Oxidized glutathione  (cytosol)
   Genes: WP_073025998.1

7. Glutathione peroxidase (GTHPe_1)
   Oxidized glutathione + 2 H2O <=> 2 Reduced glutathione + Hydrogen peroxide  (extracellular space)
   Genes: WP_073028050.1

8. 3 hydroxyacyl CoA dehydrogenase  acetoacetyl CoA (HACD1_2)
   Acetoacetyl-CoA + H+ + Nicotinamide adenine dinucleotide - reduced <=> Nicotinamide adenine dinucleotide + S 3 Hydroxybutyryl CoA  (cytosol)
   Genes: WP_073023532.1

9. 3 hydroxyacyl CoA dehydratase  3 hydroxybutanoyl CoA (ECOAH1_2)
   S 3 Hydroxybutyryl CoA <=> Crotonoyl-CoA + H2O  (cytosol)

10. IMP cyclohydrolase (ICH), EC 3.5.4.10
   5-Formamido-1-(5-phospho-D-ribosyl)imidazole-4-carboxamide => H2O + IMP  (cytosol)
   Genes: WP_073023518.1

11. Phosphoglycerate kinase (PGK_1)
   3-Phospho-D-glyceroyl phosphate + ADP <=> 3-Phospho-D-glycerate + ATP  (cytosol)
   Genes: WP_073026692.1

12. Phosphoglycerate mutase (PGM_1), EC 5.4.2.12
   3-Phospho-D-glycerate <=> D-Glycerate 2-phosphate  (cytosol)
   Genes: WP_073023754.1

13. Pyruvate synthase (POR_2)
   Coenzyme A + Pyruvate + Ferredoxin (oxidized form 4:2) <=> Acetyl-CoA + CO2 + H+ + Ferredoxin (reduced form 4:2)  (cytosol)
   Genes: WP_073025183.1 or WP_073027447.1